Protoporphyrin-IX biosynthesis in Algoriphagus locisalis

Class: Porphyrin-containing compound metabolism. Proteins placed by automatic annotation (unreviewed entries).

Sub-pathway: 5-aminolevulinate from L-glutamyl-tRNA(Glu)
Step 1 of 2: glutamyl-tRNA reductase (EC 1.2.1.70). Genes: hemA (SAMN04489724_2468, A0A1I7BJ75)
  (S)-4-amino-5-oxopentanoate + tRNA(Glu) + NADP(+) = L-glutamyl-tRNA(Glu) + NADPH + H(+) [RHEA:12344]
Step 2 of 2: glutamate-1-semialdehyde 2,1-aminomutase (EC 5.4.3.8). Genes: hemL (SAMN04489724_2492, A0A1I7BK82)
  (S)-4-amino-5-oxopentanoate = 5-aminolevulinate [RHEA:14265]

Sub-pathway: coproporphyrinogen-III from 5-aminolevulinate
Step 1 of 4: porphobilinogen synthase (EC 4.2.1.24). Genes: SAMN04489724_3269 (A0A1I7CJP4)
  2 5-aminolevulinate = porphobilinogen + 2 H2O + H(+) [RHEA:24064]
Step 4 of 4: uroporphyrinogen decarboxylase (EC 4.1.1.37). Genes: hemE (SAMN04489724_3261, A0A1I7CJL9)
  uroporphyrinogen III + 4 H(+) = coproporphyrinogen III + 4 CO2 [RHEA:19865]

Sub-pathway: protoporphyrin-IX from protoporphyrinogen-IX
Step 1 of 1. Genes: SAMN04489724_4362 (A0A1I7DU38)
  protoporphyrinogen IX + 3 A = protoporphyrin IX + 3 AH2 [RHEA:62000]
